Organism: Nocardia wallacei. Proteins placed by automatic annotation (unreviewed entries).

Member: aconitate hydratase (EC 4.2.1.3); 2-methylisocitrate dehydratase (EC 4.2.1.99). Genes: NWFMUON74_35820 (A0A7G1KL95)
  citrate = D-threo-isocitrate [RHEA:10336]
  (2S,3R)-3-hydroxybutane-1,2,3-tricarboxylate = 2-methyl-cis-aconitate + H2O [RHEA:17941]
Member: methylisocitrate lyase (EC 4.1.3.30). Genes: prpB (NWFMUON74_21020, A0A7G1KH64)
  (2S,3R)-3-hydroxybutane-1,2,3-tricarboxylate = pyruvate + succinate [RHEA:16809]
Member: 2-methylisocitrate dehydratase (EC 4.2.1.99). Genes: leuC (NWFMUON74_20570, A0A7G1KGN8)
  (2S,3R)-3-hydroxybutane-1,2,3-tricarboxylate = 2-methyl-cis-aconitate + H2O [RHEA:17941]

Pathway: propanoate degradation (organic acid metabolism) in Nocardia wallacei.
